Organism: Monilinia laxa. Proteins placed by automatic annotation (unreviewed entries).

Sub-pathway: xanthine from guanine
Step 1 of 1: guanine deaminase (EC 3.5.4.3). Genes: EYC80_003169 (A0A5N6KCZ8)
  guanine + H2O + H(+) = xanthine + NH4(+) [RHEA:14665]

Pathway: guanine degradation (purine metabolism) in Monilinia laxa.
